Pathway: Lysine degradation - Candidatus Methylopumilus turicensis
KEGG pathway mbac00310
Organism: Candidatus Methylopumilus turicensis (Prokaryotes > Bacteria > Betaproteobacteria > Methylopumilus)
Derived from the reference map by orthology, which does not show that the pathway is active here.
Class: Metabolism > Amino acid metabolism

Reactions
5-Aminopentanoate <=> 5-Oxopentanoate. 5-Aminopentanoate + 2-Oxoglutarate <=> 5-Oxopentanoate + L-Glutamate (R02274, EC 2.6.1.48). Catalysed by 4-aminobutyrate aminotransferase / (S)-3-amino-2-methylpropionate transaminase / 5-aminovalerate transaminase: gabT (BN1209_0552).
Enzyme N6-(dihydrolipoyl)lysine => Enzyme N6-(lipoyl)lysine. Enzyme N6-(dihydrolipoyl)lysine + NAD+ <=> Enzyme N6-(lipoyl)lysine + NADH + H+ (R07618, EC 1.8.1.4). Catalysed by dihydrolipoyl dehydrogenase: BN1209_1271.
